Organism: Macaca mulatta

Ligands in cell-cell communication lists:
CCL11 (Eotaxin): listed by ConnectomeDB2025; inferred from the human pair; PMID 10477718, 11264152
CCL13: listed by ConnectomeDB2025; inferred from the human pair; PMID 10477718, 9790730
CCL14: listed by ConnectomeDB2025; inferred from the human pair; PMID 11085751
CCL16: listed by ConnectomeDB2025; inferred from the human pair; PMID 11470772
CCL2 (C-C motif chemokine 2): listed by ConnectomeDB2025; inferred from the human pair; PMID 10477718
CCL26: listed by ConnectomeDB2025; inferred from the human pair; PMID 15039444
CCL3 (C-C motif chemokine 3): listed by ConnectomeDB2025; inferred from the human pair; PMID 10477718, 11170631, 11700073, 8663314
CCL5 (C-C motif chemokine 5): listed by ConnectomeDB2025; inferred from the human pair; PMID 10318947, 10477718, 11116158, 11700073, 14637022, 8663314, 9289016
CCL7: listed by ConnectomeDB2025; inferred from the human pair; PMID 10477718
CCL8: listed by ConnectomeDB2025; inferred from the human pair; PMID 10477718, 9468473, 9790730
CXCL11: listed by ConnectomeDB2025; inferred from the human pair; PMID 15178708
LOC100423954: listed by ConnectomeDB2025; inferred from the human pair; PMID 11734558
LOC100430627: listed by ConnectomeDB2025; inferred from the human pair; PMID 12427015, 16298345, 8663314
ORM1: listed by ConnectomeDB2025; inferred from the human pair; PMID 11336643
PGLYRP1: listed by ConnectomeDB2025; inferred from the human pair; PMID 30713770
S100A4: listed by ConnectomeDB2025; inferred from the human pair; PMID 30713770

Receptor: CCR5
Protein name: C-C chemokine receptor type 5